One subsystem of Path2Models BMID000000142134, a genome-scale metabolic model of Paracoccidioides brasiliensis (strain ATCC MYA-826 / Pb01): 2 reactions and 2 genes.
The model assigns no subsystems; reactions are grouped by the KEGG pathway of their KEGG reaction, so a group may be only a fragment of its pathway. Arrows are two-way because the pipeline did not curate directions.

1. (S)-3-hydroxyacyl-CoA:NAD+ oxidoreductase, EC 1.1.1.157, 1.1.1.35
   H(+) + NADH(2-) + 3-oxoadipyl-CoA(5-) <-> 3-hydroxyadipyl-CoA + NAD(+)  (intracellular)
   Genes: PAAG_06329
   KEGG R06941

2. (3S)-3-hydroxyacyl-CoA hydro-lyase, EC 4.2.1.17
   H2O + 2,3-didehydroadipoyl-CoA <-> 3-hydroxyadipyl-CoA  (intracellular)
   Genes: PAAG_06309
   KEGG R06942

Subsystem: Caprolactam degradation